One subsystem of Gut microbiome atlas model msp_0605, a genome-scale metabolic model of unclassified Oscillospiraceae (metagenomic species pangenome msp_0605): 17 reactions.
The model file names no subsystems; reactions are grouped by the subsystem or pathway that their identifiers have in BiGG, VMH, KEGG or MetaCyc, so a group may be only a fragment of its pathway.

1. L-Tyrosine:tRNA(Tyr) ligase (AMP-forming), EC 6.1.1.1
   ATP + H+ + L-Tyrosine + tRNA(Tyr) → PPi + AMP + L-Tyrosyl-tRNA(Tyr)  (cytosol)

2. L-Alanine:tRNA(Ala) ligase (AMP-forming), EC 6.1.1.7
   ATP + L-Alanine + H+ + tRNA(Ala) → PPi + AMP + L-Alanyl-tRNA  (cytosol)

3. L-Arginine:tRNA(Arg) ligase (AMP-forming), EC 6.1.1.19
   ATP + L-Arginine + H+ + tRNA(Arg) → PPi + AMP + L-Arginyl-tRNA  (cytosol)

4. L-Asparagine:tRNA(Asn) ligase (AMP-forming), EC 6.1.1.22
   ATP + H+ + L-Asparagine + tRNA(Asn) → PPi + AMP + Asn-tRNA(Asn)  (cytosol)

5. L-Cysteine:tRNA(Cys) ligase (AMP-forming), EC 6.1.1.16
   ATP + H+ + L-Cysteine + tRNA(Cys) → PPi + AMP + L-Cysteinyl-tRNA(Cys)  (cytosol)

6. L-Glutamine:tRNA(Gln) ligase (AMP-forming), EC 6.1.1.18
   ATP + L-Glutamine + H+ + tRNA(Gln) → PPi + AMP + Gln-tRNA(Gln)  (cytosol)

7. L-Histidine:tRNA(His) ligase (AMP-forming), EC 6.1.1.21
   ATP + H+ + L-Histidine + tRNA(His) → PPi + AMP + L-Histidyl-tRNA(His)  (cytosol)

8. L-Isoleucine:tRNA(Ile) ligase (AMP-forming), EC 6.1.1.5
   ATP + H+ + L-Isoleucine + tRNA(Ile) → PPi + AMP + L-Isoleucyl-tRNA(Ile)  (cytosol)

9. L-Leucine:tRNA(Leu) ligase (AMP-forming), EC 6.1.1.4
   ATP + H+ + L-Leucine + tRNA(Leu) → PPi + AMP + L-Leucyl-tRNA  (cytosol)

10. L-Methionine:tRNAMet ligase (AMP-forming), EC 6.1.1.10
   ATP + L-Methionine + H+ + tRNA(Met) → PPi + AMP + L-Methionyl-tRNA  (cytosol)

11. L-Phenylalanine:tRNA(Ala) ligase (AMP-forming), EC 6.1.1.20
   ATP + L-Phenylalanine + H+ + tRNA(Phe) → PPi + AMP + L-Phenylalanyl-tRNA(Phe)  (cytosol)

12. L-Proline:tRNA(Pro) ligase (AMP-forming), EC 6.1.1.15
   ATP + H+ + L-Proline + tRNA(Pro) → PPi + AMP + L-Prolyl-tRNA(Pro)  (cytosol)

13. L-Serine:tRNA(Ser) ligase (AMP-forming), EC 6.1.1.11
   ATP + L-Serine + tRNA(Ser) → PPi + AMP + L-Seryl-tRNA(Ser)  (cytosol)

14. L-Threonine:tRNA(Thr) ligase (AMP-forming), EC 6.1.1.3
   ATP + L-Threonine + tRNA(Thr) → PPi + AMP + L-Threonyl-tRNA(Thr)  (cytosol)

15. L-Tryptophan -tRNA(Trp) ligase (AMP-forming), EC 6.1.1.2
   ATP + L-Tryptophan + H+ + tRNA(Trp) → PPi + AMP + L-Tryptophanyl-tRNA(Trp)  (cytosol)

16. L-Valine:tRNAVal ligase (AMP-forming), EC 6.1.1.9
   ATP + H+ + L-Valine + tRNA(Val) → PPi + AMP + L-Valyl-tRNA(Val)  (cytosol)

17. L-Aspartate:tRNA(Asp) ligase (AMP-forming), EC 6.1.1.12, 6.1.1.23
   ATP + L-Aspartate + H+ + tRNA(Asp) → PPi + AMP + L-Aspartyl-tRNA(Asp)  (cytosol)

Subsystem: Aminoacyl-tRNA biosynthesis